L-tryptophan degradation via kynurenine pathway in Actinomadura hallensis

Class: Amino-acid degradation. Proteins placed by automatic annotation (unreviewed entries).

Sub-pathway: L-kynurenine from L-tryptophan
Step 1 of 2: tryptophan 2,3-dioxygenase (EC 1.13.11.11). Genes: kynA (FHX41_3105, A0A543IFP4)
  L-tryptophan + O2 = N-formyl-L-kynurenine [RHEA:24536]
